# Polysaccharide Lyase family PL0

CAZy family.
Activities in Family: Polysaccharide lyases not yet assigned to a family.
Note: Some of the proteins in this category display weak similarity to established PL families, but too distant to allow a reliable assignment; some will serve as seeds to build new families in the future.

Characterized enzymes:
endo-mannuronan lyase (HMPREF1071_02769), EC 4.2.2.3 - Bacteroides salyersiae CL02T12C01; GenBank EIY62149.1; UniProt I9HPK8
eliminase (ElmA), EC 4.2.2.- - Escherichia coli K5; GenBank CAA65353.1; UniProt P77039
alginate lyase (Aly), EC 4.2.2.3 - Pseudomonas alginovora XO 17 / X017; GenBank CAA58650.1; UniProt Q59639
K5 lyase A / heparosan lyase (KflA), EC 4.2.2.- - Escherichia virus K5; GenBank CAA71133.2; UniProt O09496; PDB 2X3H